Hydrogen sulfide biosynthesis in Thermomonas hydrothermalis

Class: Sulfur metabolism. Proteins placed by automatic annotation (unreviewed entries).

Sub-pathway: sulfite from sulfate
Step 1 of 3: sulfate adenylyltransferase (EC 2.7.7.4); adenylyl-sulfate kinase (EC 2.7.1.25). Genes: cysC (SAMN02745204_00927, A0A1M4VGL4)
  sulfate + ATP + H(+) = adenosine 5'-phosphosulfate + diphosphate [RHEA:18133]
  adenosine 5'-phosphosulfate + ATP = 3'-phosphoadenylyl sulfate + ADP + H(+) [RHEA:24152]
